One subsystem of EMBL GEMs Cellulophaga lytica DSM 7489, a genome-scale metabolic model of Cellulophaga lytica DSM 7489: 3 reactions and 2 genes.
The model file names no subsystems; reactions are grouped by the subsystem or pathway that their identifiers have in BiGG, VMH, KEGG or MetaCyc, so a group may be only a fragment of its pathway.

1. Dihydroneopterin aldolase
   Dihydroneopterin => Glycolaldehyde + 2 Amino 4 hydroxy 6 hydroxymethyl 7 8 dihydropteridine  (cytosol)
   Genes: folB [WP_013620890_1]

2. Dihydropteroate synthase
   4-Aminobenzoate + 2 Amino 4 hydroxy 6 hydroxymethyl 7 8 dihydropteridine => Dihydropteroate + H2O  (cytosol)
   Genes: folP [WP_013621883_1]

3. PABB, EC 2.6.1.85
   Chorismate + Ammonium => 4-amino-4-deoxychorismate + H2O  (cytosol)

Subsystem: Folate biosynthesis